Organism: Durio zibethinus
Source: MapMan bin assignment (PLAZA 5.0)

Genes assigned to this bin (16):
Duzib168G0832, Duzib150G0749, Duzib128G0480, Duzib093G1317, Duzib106G2070, Duzib192G0202, Duzib205G1428, Duzib177G0842, Duzib268G1470, Duzib235G0868, Duzib133G0511, Duzib187G0776, Duzib041G0145, Duzib248G0784, Duzib235G0226, Duzib268G1768

MapMan bin: Enzyme classification > EC_3 hydrolases > EC_3.1 hydrolase acting on ester bond
Identifier: 50.3.1
Parent bin: Enzyme classification > EC_3 hydrolases
